Phenylalanine metabolism - Parasedimentitalea psychrophila
KEGG pathway ppso00360
Organism: Parasedimentitalea psychrophila (Prokaryotes > Bacteria > Alphaproteobacteria > Parasedimentitalea)
Genes are placed on KEGG's reference pathway by orthology. The organism may not use every step.
Class: Metabolism > Amino acid metabolism

## Phenylacetate degradation, phenylaxetate => acetyl-CoA/succinyl-CoA (module M00878, partly present)
1) Phenylacetic acid => Phenylacetyl-CoA. ATP + Phenylacetic acid + CoA <=> AMP + Diphosphate + Phenylacetyl-CoA (R02539, EC 6.2.1.30). Catalysed by phenylacetate-CoA ligase: paaK (QPJ95_05845).
2) Phenylacetyl-CoA => 2-(1,2-Epoxy-1,2-dihydrophenyl)acetyl-CoA. Phenylacetyl-CoA + Oxygen + NADPH + H+ <=> 2-(1,2-Epoxy-1,2-dihydrophenyl)acetyl-CoA + H2O + NADP+ (R09838, EC 1.14.13.149). Catalysed by ring-1,2-phenylacetyl-CoA epoxidase subunit PaaA: QPJ95_04525, paaA (QPJ95_04500); ring-1,2-phenylacetyl-CoA epoxidase subunit PaaB: paaB (QPJ95_04505); ring-1,2-phenylacetyl-CoA epoxidase subunit PaaC: paaC (QPJ95_04510); ring-1,2-phenylacetyl-CoA epoxidase subunit PaaD: paaD (QPJ95_04515); ring-1,2-phenylacetyl-CoA epoxidase subunit PaaE: paaE (QPJ95_04520).
3) 2-(1,2-Epoxy-1,2-dihydrophenyl)acetyl-CoA <=> 2-Oxepin-2(3H)-ylideneacetyl-CoA (R09837, EC 5.3.3.18). Catalysed by 2-(1,2-epoxy-1,2-dihydrophenyl)acetyl-CoA isomerase: QPJ95_20925, paaG (QPJ95_05855).
4) 2-Oxepin-2(3H)-ylideneacetyl-CoA => 3-Oxo-5,6-dehydrosuberyl-CoA semialdehyde. 2-Oxepin-2(3H)-ylideneacetyl-CoA + H2O <=> 3-Oxo-5,6-dehydrosuberyl-CoA semialdehyde (R09836, EC 3.3.2.12). Catalysed by oxepin-CoA hydrolase / 3-oxo-5,6-dehydrosuberyl-CoA semialdehyde dehydrogenase: paaZ (QPJ95_05860).
5) 3-Oxo-5,6-dehydrosuberyl-CoA semialdehyde => 3-Oxo-5,6-dehydrosuberyl-CoA. 3-Oxo-5,6-dehydrosuberyl-CoA semialdehyde + NADP+ + H2O <=> 3-Oxo-5,6-dehydrosuberyl-CoA + NADPH + H+ (R09820, EC 1.2.1.91). Catalysed by oxepin-CoA hydrolase / 3-oxo-5,6-dehydrosuberyl-CoA semialdehyde dehydrogenase: paaZ.
6) 3-Oxo-5,6-dehydrosuberyl-CoA => 5-Carboxy-2-pentenoyl-CoA. 3-Oxo-5,6-dehydrosuberyl-CoA + CoA <=> 5-Carboxy-2-pentenoyl-CoA + Acetyl-CoA (R09839, EC 2.3.1.223). Catalysed by 2-(1,2-epoxy-1,2-dihydrophenyl)acetyl-CoA isomerase: QPJ95_20925, paaG.
7) 5-Carboxy-2-pentenoyl-CoA => (3S)-3-Hydroxyadipyl-CoA. Reaction R06942. No gene is listed for this step.
8) (3S)-3-Hydroxyadipyl-CoA => 3-Oxoadipyl-CoA. (3S)-3-Hydroxyadipyl-CoA + NAD+ <=> 3-Oxoadipyl-CoA + NADH + H+ (R06941, EC 1.1.1.157). Catalysed by 3-hydroxybutyryl-CoA dehydrogenase: QPJ95_05945.
9) 3-Oxoadipyl-CoA => Succinyl-CoA. Reaction R00829. No gene is listed for this step.

## Further reactions
trans-Cinnamate => cis-3-(3-Carboxyethenyl)-3,5-cyclohexadiene-1,2-diol. trans-Cinnamate + Oxygen + NADH + H+ <=> cis-3-(3-Carboxyethenyl)-3,5-cyclohexadiene-1,2-diol + NAD+ (R06783, EC 1.14.12.19). Catalysed by 3-phenylpropionate/trans-cinnamate dioxygenase ferredoxin reductase component: QPJ95_09465.
trans-3-Hydroxycinnamate => trans-2,3-Dihydroxycinnamate. trans-3-Hydroxycinnamate + Oxygen + NADH + H+ <=> trans-2,3-Dihydroxycinnamate + H2O + NAD+ (R06787, EC 1.14.13.127). Catalysed by 3-(3-hydroxy-phenyl)propionate hydroxylase: QPJ95_06350.
2-Hydroxy-2,4-pentadienoate => 4-Hydroxy-2-oxopentanoate. 2-Hydroxy-2,4-pentadienoate + H2O <=> 4-Hydroxy-2-oxopentanoate (R02601, EC 4.2.1.80). Catalysed by 2-keto-4-pentenoate hydratase: QPJ95_11105.
3-(3-Hydroxyphenyl)propanoic acid => 3-(2,3-Dihydroxyphenyl)propanoate. 3-(3-Hydroxyphenyl)propanoic acid + Oxygen + NADH + H+ <=> 3-(2,3-Dihydroxyphenyl)propanoate + H2O + NAD+ (R06786, EC 1.14.13.127). Catalysed by 3-(3-hydroxy-phenyl)propionate hydroxylase: QPJ95_06350.
Phenylpropanoate => cis-3-(Carboxy-ethyl)-3,5-cyclo-hexadiene-1,2-diol. Phenylpropanoate + Oxygen + NADH + H+ <=> cis-3-(Carboxy-ethyl)-3,5-cyclo-hexadiene-1,2-diol + NAD+ (R06782, EC 1.14.12.19). Catalysed by 3-phenylpropionate/trans-cinnamate dioxygenase ferredoxin reductase component: QPJ95_09465.
Phenylacetyl-CoA => Phenylacetic acid. Phenylacetyl-CoA + H2O <=> Phenylacetic acid + CoA (R09840, EC 3.1.2.-). Catalysed by acyl-CoA thioesterase: paaI (QPJ95_05850).
Phenylpyruvate <=> L-Phenylalanine. L-Phenylalanine + 2-Oxoglutarate <=> Phenylpyruvate + L-Glutamate (R00694, EC 2.6.1.1, 2.6.1.9). Catalysed by aspartate aminotransferase: QPJ95_15505; aspartate aminotransferase: QPJ95_09400; histidinol-phosphate aminotransferase: hisC (QPJ95_11985), QPJ95_12835.
D-Phenylalanine <=> Phenylpyruvate. D-Phenylalanine + 2-Oxoglutarate <=> Phenylpyruvate + D-Glutamate (R01582, EC 2.6.1.21). Catalysed by D-alanine transaminase: QPJ95_09720.
2-Phenylacetamide => Phenylacetic acid. 2-Phenylacetamide + H2O <=> Phenylacetic acid + Ammonia (R02540, EC 3.5.1.4). Catalysed by amidase: QPJ95_23235.
L-Phenylalanine => 2-Phenylacetamide. L-Phenylalanine + Oxygen <=> 2-Phenylacetamide + CO2 (R00698, EC 1.11.1.21). Catalysed by catalase-peroxidase: katG (QPJ95_03465).
L-Phenylalanine => Phenethylamine. L-Phenylalanine <=> Phenethylamine + CO2 (R00699, EC 4.1.1.28). Catalysed by aromatic-L-amino-acid/L-tryptophan decarboxylase: QPJ95_06735, QPJ95_15470.
